Methionine biosynthesis in Fontisphaera persica B-154

Genome GCF_024832785.1 (Verrucomicrobiota); 8 of 10 orthologous groups present.

- ThrA, Homoserine dehydrogenase (COG0460; EC 1.1.1.3): NXS98_RS02510 (WP_283846891.1, 442 aa)
- MetC, Cystathionine gamma-synthase (COG0626; EC 2.5.1.48): NXS98_RS04505 (WP_283847280.1, 386 aa), NXS98_RS04510 (WP_283847281.1, 485 aa)
- MET2, Homoserine O-acetyltransferase (COG2021; EC 2.3.1.31): NXS98_RS15900 (WP_283846025.1, 383 aa)
- MET17, O-acetylhomoserine sulfhydrylase (COG2873; EC 2.5.1.49): NXS98_RS09290 (WP_283844684.1, 430 aa)
- MetE, Methionine synthase II (cobalamin-independent) (COG0620; EC 2.1.1.14): NXS98_RS12200 (WP_283845273.1, 396 aa)
- MetH1, Methionine synthase I (cobalamin-dependent), methyltransferase domain (COG0646; EC 2.1.1.13): NXS98_RS04400 (WP_283847261.1, 1258 aa), NXS98_RS09515 (WP_283844727.1, 293 aa)
- MetH2, Methionine synthase I, cobalamin-binding domain (COG1410; EC 2.1.1.13): NXS98_RS04400 (WP_283847261.1, 1258 aa)
- MetK, S-adenosylmethionine synthetase (COG0192; EC 2.5.1.6): NXS98_RS16005 (WP_283846050.1, 395 aa)
Not found in this genome: MetA (COG1897), MetK2 (COG1812)
